Adenosylcobalamin biosynthesis in Pectinatus brassicae

Class: Cofactor biosynthesis. Proteins placed by automatic annotation (unreviewed entries).

Sub-pathway: cob(II)yrinate a,c-diamide from sirohydrochlorin (anaerobic route)
Step 6 of 10: cobalt-precorrin-5B (C(1))-methyltransferase (EC 2.1.1.195). Genes: cbiD (HNR32_002576, A0A840UX31)
  Co-precorrin-5B + S-adenosyl-L-methionine = Co-precorrin-6A + S-adenosyl-L-homocysteine [RHEA:26285]
Step 10 of 10: cobyrinate a,c-diamide synthase (glutamine-hydrolyzing) (EC 6.3.5.11). Genes: cbiA (HNR32_001306, A0A840UPN2)
  cob(II)yrinate + 2 L-glutamine + 2 ATP + 2 H2O = cob(II)yrinate a,c diamide + 2 L-glutamate + 2 ADP + 2 phosphate + 2 H(+) [RHEA:26289]

Sub-pathway: adenosylcobalamin from cob(II)yrinate a,c-diamide
Step 2 of 7: corrinoid adenosyltransferase (EC 2.5.1.17). Genes: HNR32_000558 (A0A840UR09)
  2 cob(II)alamin + reduced [electron-transfer flavoprotein] + 2 ATP = 2 adenosylcob(III)alamin + 2 triphosphate + oxidized [electron-transfer flavoprotein] + 3 H(+) [RHEA:28671]
  2 cob(II)yrinate a,c diamide + reduced [electron-transfer flavoprotein] + 2 ATP = 2 adenosylcob(III)yrinate a,c-diamide + 2 triphosphate + oxidized [electron-transfer flavoprotein] + 3 H(+) [RHEA:11528]
Step 5 of 7: adenosylcobinamide-phosphate guanylyltransferase (EC 2.7.7.62); adenosylcobinamide kinase (EC 2.7.1.156). Genes: HNR32_000118 (A0A840UJZ7)
  adenosylcob(III)inamide phosphate + GTP + H(+) = adenosylcob(III)inamide-GDP + diphosphate [RHEA:22712]
  adenosylcob(III)inamide + ATP = adenosylcob(III)inamide phosphate + ADP + H(+) [RHEA:15769]
  adenosylcob(III)inamide + GTP = adenosylcob(III)inamide phosphate + GDP + H(+) [RHEA:15765]
Step 7 of 7: adenosylcobinamide-GDP ribazoletransferase (EC 2.7.8.26). Genes: cobS (HNR32_000119, A0A840UDD0)
  alpha-ribazole + adenosylcob(III)inamide-GDP = adenosylcob(III)alamin + GMP + H(+) [RHEA:16049]
  alpha-ribazole 5'-phosphate + adenosylcob(III)inamide-GDP = adenosylcob(III)alamin 5'-phosphate + GMP + H(+) [RHEA:23560]

Not placed at a step:
Member: threonine-phosphate decarboxylase (EC 4.1.1.81). Genes: HNR32_001388 (A0A840UJ74)
  O-phospho-L-threonine + H(+) = (R)-1-aminopropan-2-yl phosphate + CO2 [RHEA:11492]
Other members. Genes: HNR32_001305 (A0A840UEL9), HNR32_000440 (A0A840UGK2), HNR32_002578 (A0A840UJU5), HNR32_001750 (A0A840UK92), cobD (HNR32_000083, A0A840UPP2), HNR32_001752 (A0A840UR14), cobQ (HNR32_001307, A0A840UT75), HNR32_001753 (A0A840UUI8), HNR32_002577 (A0A840UYG6)
